A KEGG organism pathway
Organism: Novosphingobium pentaromativorans (Prokaryotes > Bacteria > Alphaproteobacteria > Novosphingobium)
Derived from the reference map by orthology, which does not show that the pathway is active here.

## Reactions
  L-Tyrosine => L-Tyrosyl-tRNA(Tyr). ATP + L-Tyrosine + tRNA(Tyr) <=> AMP + Diphosphate + L-Tyrosyl-tRNA(Tyr) (R02918, EC 6.1.1.1). Catalysed by tyrosyl-tRNA synthetase: JI59_03850.
  L-Alanine => L-Alanyl-tRNA. ATP + L-Alanine + tRNA(Ala) <=> AMP + Diphosphate + L-Alanyl-tRNA (R03038, EC 6.1.1.7). Catalysed by alanyl-tRNA synthetase: JI59_01180.
  L-Arginine => L-Arginyl-tRNA(Arg). ATP + L-Arginine + tRNA(Arg) <=> AMP + Diphosphate + L-Arginyl-tRNA(Arg) (R03646, EC 6.1.1.19). Catalysed by arginyl-tRNA synthetase: JI59_09155.
  L-Asparaginyl-tRNA(Asn) => L-Aspartyl-tRNA(Asn). L-Asparaginyl-tRNA(Asn) + L-Glutamate + Orthophosphate + ADP <=> L-Aspartyl-tRNA(Asn) + L-Glutamine + ATP + H2O (R04212, EC 6.3.5.6). Catalysed by aspartyl-tRNA(Asn)/glutamyl-tRNA(Gln) amidotransferase subunit A: gatA (JI59_16790); aspartyl-tRNA(Asn)/glutamyl-tRNA(Gln) amidotransferase subunit B: gatB (JI59_16795); aspartyl-tRNA(Asn)/glutamyl-tRNA(Gln) amidotransferase subunit C: JI59_16785.
  L-Cysteine => L-Cysteinyl-tRNA(Cys). ATP + L-Cysteine + tRNA(Cys) <=> AMP + Diphosphate + L-Cysteinyl-tRNA(Cys) (R03650, EC 6.1.1.16). Catalysed by cysteinyl-tRNA synthetase: JI59_02720.
  Glutaminyl-tRNA => L-Glutamyl-tRNA(Gln). Glutaminyl-tRNA + L-Glutamate + Orthophosphate + ADP <=> L-Glutamyl-tRNA(Gln) + L-Glutamine + ATP + H2O (R03905, EC 6.3.5.7). Catalysed by aspartyl-tRNA(Asn)/glutamyl-tRNA(Gln) amidotransferase subunit A: gatA; aspartyl-tRNA(Asn)/glutamyl-tRNA(Gln) amidotransferase subunit B: gatB; aspartyl-tRNA(Asn)/glutamyl-tRNA(Gln) amidotransferase subunit C: JI59_16785.
  Glycine => Glycyl-tRNA(Gly). ATP + Glycine + tRNA(Gly) <=> AMP + Diphosphate + Glycyl-tRNA(Gly) (R03654, EC 6.1.1.14). Catalysed by glycyl-tRNA synthetase alpha chain: JI59_03905; glycyl-tRNA synthetase beta chain: JI59_03900.
  L-Histidine => L-Histidyl-tRNA(His). ATP + L-Histidine + tRNA(His) <=> AMP + Diphosphate + L-Histidyl-tRNA(His) (R03655, EC 6.1.1.21). Catalysed by histidyl-tRNA synthetase: JI59_12515.
  L-Isoleucine => L-Isoleucyl-tRNA(Ile). ATP + L-Isoleucine + tRNA(Ile) <=> AMP + Diphosphate + L-Isoleucyl-tRNA(Ile) (R03656, EC 6.1.1.5). Catalysed by isoleucyl-tRNA synthetase: ileS (JI59_11255).
  L-Leucine => L-Leucyl-tRNA. ATP + L-Leucine + tRNA(Leu) <=> AMP + Diphosphate + L-Leucyl-tRNA (R03657, EC 6.1.1.4). Catalysed by leucyl-tRNA synthetase: JI59_11160.
  L-Lysine => L-Lysyl-tRNA. ATP + L-Lysine + tRNA(Lys) <=> AMP + Diphosphate + L-Lysyl-tRNA (R03658, EC 6.1.1.6). Catalysed by lysyl-tRNA synthetase, class I: lysK (JI59_02805).
  L-Methionine => L-Methionyl-tRNA. ATP + L-Methionine + tRNA(Met) <=> AMP + Diphosphate + L-Methionyl-tRNA (R03659, EC 6.1.1.10). Catalysed by methionyl-tRNA synthetase: JI59_03590.
  L-Methionyl-tRNA + 10-Formyltetrahydrofolate <=> Tetrahydrofolate + N-Formylmethionyl-tRNA (R03940, EC 2.1.2.9). Catalysed by methionyl-tRNA formyltransferase: JI59_02400.
  L-Phenylalanine => L-Phenylalanyl-tRNA(Phe). ATP + L-Phenylalanine + tRNA(Phe) <=> AMP + Diphosphate + L-Phenylalanyl-tRNA(Phe) (R03660, EC 6.1.1.20). Catalysed by phenylalanyl-tRNA synthetase alpha chain: JI59_10420; phenylalanyl-tRNA synthetase beta chain: JI59_10415.
  L-Proline => L-Prolyl-tRNA(Pro). ATP + L-Proline + tRNA(Pro) <=> AMP + Diphosphate + L-Prolyl-tRNA(Pro) (R03661, EC 6.1.1.15). Catalysed by prolyl-tRNA synthetase: JI59_03690.
  L-Serine => L-Seryl-tRNA(Ser). ATP + L-Serine + tRNA(Ser) <=> AMP + Diphosphate + L-Seryl-tRNA(Ser) (R03662, EC 6.1.1.11). Catalysed by seryl-tRNA synthetase: JI59_16140.
  L-Threonine => L-Threonyl-tRNA(Thr). ATP + L-Threonine + tRNA(Thr) <=> AMP + Diphosphate + L-Threonyl-tRNA(Thr) (R03663, EC 6.1.1.3). Catalysed by threonyl-tRNA synthetase: JI59_10675.
  L-Tryptophan => L-Tryptophanyl-tRNA(Trp). ATP + L-Tryptophan + tRNA(Trp) <=> AMP + Diphosphate + L-Tryptophanyl-tRNA(Trp) (R03664, EC 6.1.1.2). Catalysed by tryptophanyl-tRNA synthetase: JI59_13515.
  L-Valine => L-Valyl-tRNA(Val). ATP + L-Valine + tRNA(Val) <=> AMP + Diphosphate + L-Valyl-tRNA(Val) (R03665, EC 6.1.1.9). Catalysed by valyl-tRNA synthetase: JI59_16715.
  L-Aspartate => L-Aspartyl-tRNA(Asp). tRNA(Asp) + L-Aspartate + ATP <=> L-Aspartyl-tRNA(Asp) + Diphosphate + AMP (R05577, EC 6.1.1.12). Catalysed by aspartyl-tRNA synthetase: JI59_05455.
  L-Glutamate => L-Glutamyl-tRNA(Glu). tRNA(Glu) + L-Glutamate + ATP <=> L-Glutamyl-tRNA(Glu) + Diphosphate + AMP (R05578, EC 6.1.1.17). Catalysed by glutamyl-tRNA synthetase: JI59_03035, JI59_10025.
  L-Serine => L-Seryl-tRNA(Sec). ATP + L-Serine + tRNA(Sec) <=> AMP + Diphosphate + L-Seryl-tRNA(Sec) (R08218, EC 6.1.1.11). Catalysed by seryl-tRNA synthetase: JI59_16140.

## Other genes on the map
  JI59_00470: tRNA-Glu [K14224]
  JI59_00475: tRNA-Glu [K14224]
  JI59_01375: tRNA-Val [K14237]
  JI59_01795: tRNA-Arg [K14219]
  JI59_01800: tRNA-Arg [K14219]
  JI59_01945: tRNA-Asn [K14220]
  JI59_02095: tRNA-Pro [K14232]
  JI59_02135: tRNA-Asp [K14221]
  JI59_02140: tRNA-Asp [K14221]
  JI59_02260: tRNA-Phe [K14231]
  JI59_03135: tRNA-Arg [K14219]
  JI59_03620: tRNA-Ser [K14233]
  JI59_03995: tRNA-Lys [K14229]
  JI59_05430: tRNA-Met [K14230]
  JI59_05575: tRNA-His [K14226]
  JI59_05660: tRNA-Tyr [K14236]
  JI59_05715: tRNA-Ala [K14218]
  JI59_06060: tRNA-Met [K14230]
  JI59_06075: tRNA-Ala [K14218]
  JI59_06080: tRNA-Ile [K14227]
  JI59_06220: tRNA-Ser [K14233]
  JI59_07140: tRNA-Arg [K14219]
  JI59_07215: tRNA-Thr [K14234]
  JI59_07595: tRNA-Leu [K14228]
  JI59_07820: tRNA-Cys [K14222]
  JI59_08965: tRNA-Leu [K14228]
  JI59_09535: tRNA-Val [K14237]
  JI59_09645: tRNA-Gly [K14225]
  JI59_10625: tRNA-Leu [K14228]
  JI59_10865: tRNA-Met [K14230]
  JI59_10880: tRNA-OTHER [K14218]
  JI59_10885: tRNA-Ile [K14227]
  JI59_10895: tRNA-Gly [K14225]
  JI59_11220: tRNA-Thr [K14234]
  JI59_12015: tRNA-Arg [K14219]
  JI59_12200: tRNA-Ile [K14227]
  JI59_12205: tRNA-Ala [K14218]
  JI59_12220: tRNA-Met [K14230]
  JI59_12280: tRNA-Gln [K14223]
  JI59_12935: tRNA-Gly [K14225]
  JI59_14425: tRNA-Ala [K14218]
  JI59_14690: tRNA-Thr [K14234]
  JI59_15090: tRNA-Ser [K14233]
  JI59_15270: tRNA-Ser [K14233]
  JI59_16050: tRNA-Trp [K14235]
  JI59_16150: tRNA-Leu [K14237]
  JI59_16505: tRNA-Val [K14237]
  JI59_16595: tRNA-Leu [K14228]
  JI59_17105: tRNA-Lys [K14229]
  JI59_17910: tRNA-Gln [K14223]
  JI59_18750: tRNA-Pro [K14232]
  JI59_18755: tRNA-Met [K14230]
  JI59_18790: tRNA-Pro [K14232]
  JI59_19250: tRNA-Leu [K14228]
  JI59_19365: tRNA-Glu [K14224]

## Compounds on the reference map, across all species
L-Glutamate; Glycine; L-Alanine; L-Lysine; L-Aspartate; L-Arginine; L-Glutamine; L-Serine; L-Methionine; L-Tryptophan; L-Phenylalanine; L-Tyrosine; L-Cysteine; Tetrahydrofolate; L-Leucine; L-Histidine; L-Proline; L-Asparagine; L-Valine; L-Threonine; 10-Formyltetrahydrofolate; L-Isoleucine; L-Alanyl-tRNA; O-Phospho-L-serine; L-Lysyl-tRNA; L-Leucyl-tRNA; L-Arginyl-tRNA(Arg); Glutaminyl-tRNA; Glycyl-tRNA(Gly); L-Methionyl-tRNA; L-Seryl-tRNA(Ser); L-Valyl-tRNA(Val); L-Prolyl-tRNA(Pro); L-Tyrosyl-tRNA(Tyr); L-Aspartyl-tRNA(Asp); L-Glutamyl-tRNA(Glu); L-Histidyl-tRNA(His); L-Threonyl-tRNA(Thr); L-Cysteinyl-tRNA(Cys); L-Isoleucyl-tRNA(Ile); N-Formylmethionyl-tRNA; L-Asparaginyl-tRNA(Asn); L-Phenylalanyl-tRNA(Phe); L-Tryptophanyl-tRNA(Trp); L-Glutamyl-tRNA(Gln); L-Aspartyl-tRNA(Asn); L-Seryl-tRNA(Sec); L-Selenocysteinyl-tRNA(Sec); L-Pyrrolysine; O-Phosphoseryl-tRNA(Sec); O-Phosphoseryl-tRNA(Cys); L-Pyrrolysyl-tRNA(Pyl)

The pathway described above: Aminoacyl-tRNA biosynthesis - Novosphingobium pentaromativorans
KEGG pathway npn00970
Class: Genetic Information Processing > Translation

## Related pathways
  Alanine, aspartate and glutamate metabolism; Glycine, serine and threonine metabolism; Cysteine and methionine metabolism; Valine, leucine and isoleucine biosynthesis; Lysine biosynthesis; Arginine and proline metabolism; Histidine metabolism; Tryptophan metabolism; Phenylalanine, tyrosine and tryptophan biosynthesis
